L-homocysteine biosynthesis in Amazonocrinis nigriterrae CENA67

Class: Amino-acid biosynthesis. Proteins placed by automatic annotation (unreviewed entries).

Sub-pathway: L-homocysteine from S-adenosyl-L-homocysteine
Step 1 of 1: adenosylhomocysteinase (EC 3.13.2.1). Genes: ahcY (I8748_22940, A0A8J7HYT5)
  S-adenosyl-L-homocysteine + H2O = L-homocysteine + adenosine [RHEA:21708]
